Organism: Magnolia biondii
Source: MapMan bin assignment (PLAZA 5.0)

Genes assigned to this bin (3):
- MBI06_g46773_MAGBIO
- MBI06_g32743_MAGBIO
- MBI06_g20299_MAGBIO

MapMan bin: Cell cycle organisation > mitosis and meiosis > meiotic recombination > meiotic initiation > homolog pairing factor (ASY1)
Identifier: 13.3.5.1.4
Parent bin: Cell cycle organisation > mitosis and meiosis > meiotic recombination > meiotic initiation
